Arachidonic acid metabolism in Cupriavidus pinatubonensis (strain JMP134 / LMG 1197)
Subsystem of Path2Models BMID000000141901, a genome-scale metabolic model of Cupriavidus pinatubonensis (strain JMP134 / LMG 1197). It holds 4 reactions and 9 genes.
The model assigns no subsystems; reactions are grouped by the KEGG pathway of their KEGG reaction, so a group may be only a fragment of its pathway. Arrows are two-way because the pipeline did not curate directions.

1. Glutathione: 15-HPETE oxidoreductase, EC 1.11.1.9
   15(S)-HPETE(1-) + 2 glutathione <=> glutathione disulfide(2-) + H2O + 15(S)-HETE(1-)  (intracellular)
   Genes: Reut_A0042 or Reut_A2798
   KEGG R07035

2. Glutathione: 5-HPETE oxidoreductase, EC 1.11.1.9
   2 glutathione + 5(S)-HPTE <=> glutathione disulfide(2-) + H2O + 5-hydroxy-6E,8Z,11Z,14Z-icosatetraenoate  (intracellular)
   Genes: Reut_A0042 or Reut_A2798
   KEGG R07034

3. (5-Glutamyl)-peptide:amino-acid 5-glutamyltransferase, EC 2.3.2.2
   H(+) + an L-amino acid + leukotriene C4 <=> 5-L-glutamyl amino acid + leukotriene D4  (intracellular)
   Genes: Reut_A0841 or Reut_A1005 or Reut_B3965 or MetaCyc_GIW3_4039_MONOMER or MetaCyc_GIW3_847_MONOMER or MetaCyc_GIW3_1013_MONOMER
   KEGG R03867

4. R05055, EC 2.3.2.-, 2.3.2.2, 3.4.13.19, 3.4.14.6
   H2O + leukotriene D4 <=> leukotriene E4(1-) + glycine  (intracellular)
   Genes: MetaCyc_GIW3_4897_MONOMER
   KEGG R05055

Genes: Reut_A0042, Reut_A2798, Reut_A0841, Reut_A1005, Reut_B3965, MetaCyc_GIW3_4039_MONOMER, MetaCyc_GIW3_847_MONOMER, MetaCyc_GIW3_1013_MONOMER, MetaCyc_GIW3_4897_MONOMER